Nucleotide metabolism > purines > extracellular ATP > nucleoside hydrolase (NSH3)
Oryza alta, MapMan bin assignment (PLAZA 5.0)

Identifier: 6.1.6.4
Parent bin: Nucleotide metabolism > purines > extracellular ATP

Genes assigned to this bin (5):
GWHGAZTO034783, GWHGAZTO034785, GWHGAZTO034786, GWHGAZTO083671, GWHGAZTO083673
